Clusters of the STRING functional association network
Organism: Cicer arietinum

Mixed, incl. Apoptotic execution phase, and HDACs deacetylate histones: LOC101496238, LOC101502466, LOC101488332, LOC101490670, LOC101491543
Mixed, incl. Det1 complexing ubiquitin ligase, and Protein of unknown function DUF1997: LOC101498222, LOC101509595, LOC101514684, LOC101490125, LOC101502530, LOC101514567, LOC101493099
Mixed, incl. DNA repair RAD52-like protein, and Etioplast: LOC101501011, LOC101513678, LOC101490777, LOC101494657, LOC101511114
Mixed, incl. X-domain of DnaJ-containing, and Oil body-associated protein-like: LOC101503652, LOC101500567, LOC101492455, LOC101506691, LOC101499450, LOC101495630, LOC101496068, LOC101494467, LOC101495550, LOC101512214, LOC101500351, LOC101500678, LOC101504434, LOC101512264, LOC101511316, LOC101503180
Mixed, incl. Small hydrophilic plant seed protein, and Dehydrin: LOC101503652, LOC101506691, LOC101499450, LOC101495630, LOC101512214, LOC101500678, LOC101503180
X-domain of DnaJ-containing, and Peptidase S33: LOC101500567, LOC101496068, LOC101495550, LOC101504434, LOC101512264, LOC101511316
Toll/interleukin-1 receptor homology (TIR) domain, and Leucine-rich repeat, cysteine-containing subtype: LOC101498868, LOC101512567, LOC101511907, LOC101513745, LOC101509241, LOC101505285, LOC101493919, LOC101491579, LOC101496555, LOC101500564, LOC101497776, LOC101495691, LOC101511718, LOC101499439, LOC101499941, LOC101493067, LOC101490896, LOC101491842, LOC101502635, LOC101508967, LOC101499568, LOC101499873, LOC101505313, LOC101493284, LOC101515636, LOC101497758, LOC105851158, LOC101488696, LOC101511388, LOC101504125, LOC101500791, LOC101494885, LOC101490798, LOC101488590, LOC113785439, LOC105851183, LOC101506510, LOC101511908, LOC101509925, LOC101493700, LOC105851141, LOC101498642
Toll/interleukin-1 receptor homology (TIR) domain, and Leucine-rich repeat, cysteine-containing subtype: LOC101498868, LOC101512567, LOC101511907, LOC101513745, LOC101509241, LOC101505285, LOC101493919, LOC101491579, LOC101496555, LOC101500564, LOC101497776, LOC101495691, LOC101511718, LOC101499439, LOC101499941, LOC101493067, LOC101490896, LOC101502635, LOC101508967, LOC101499568, LOC101499873, LOC101505313, LOC101493284, LOC101515636, LOC105851158, LOC101488696, LOC101500791, LOC101494885, LOC101490798, LOC113785439, LOC105851183, LOC101506510, LOC101511908, LOC101509925, LOC101493700, LOC105851141, LOC101498642
Toll/interleukin-1 receptor homology (TIR) domain, and Protein BRANCHLESS TRICHOME-like: LOC101513745, LOC101509241, LOC101505285, LOC101500564, LOC101497776, LOC101511718, LOC101493067, LOC101490896, LOC101502635, LOC101508967, LOC101499873, LOC101505313, LOC101493284, LOC101515636, LOC105851158, LOC101488696, LOC101500791, LOC101494885, LOC105851183, LOC101493700, LOC105851141, LOC101498642
Toll/interleukin-1 receptor homology (TIR) domain, and Protein BRANCHLESS TRICHOME-like: LOC101513745, LOC101509241, LOC101505285, LOC101500564, LOC101497776, LOC101511718, LOC101493067, LOC101502635, LOC101508967, LOC101499873, LOC101505313, LOC101493284, LOC101515636, LOC105851158, LOC101500791, LOC101493700, LOC105851141
Leucine-rich repeat 3, and Toll - interleukin 1 - resistance: LOC101513745, LOC101509241, LOC101502635, LOC101508967, LOC101499873, LOC105851158
Mixed, incl. TIR domain, and Protein BRANCHLESS TRICHOME-like: LOC101500564, LOC101497776, LOC101515636, LOC101500791, LOC101493700
Mixed, incl. Toll - interleukin 1 - resistance, and Actin filament: LOC101498868, LOC101512567, LOC101511907, LOC101491579, LOC101496555, LOC101495691, LOC101499439, LOC101499568, LOC113785439, LOC101506510, LOC101509925
Mixed, incl. Leucine-rich repeat 3, and Plant calmodulin-binding domain: LOC101512567, LOC101491579, LOC101499439, LOC113785439, LOC101506510
Mixed, incl. Toll - interleukin 1 - resistance, and Senescence-associated carboxylesterase 101-like: LOC101494733, LOC101490008, LOC101489698, LOC101490491, LOC101504816, LOC101509525, LOC101502155, LOC101493112, LOC101510946, LOC101492173, LOC101506171, LOC101496819, LOC101498509, LOC101511681, LOC101511178, LOC105852581, LOC101491210, LOC113783926, LOC113784573, LOC105851138, LOC101510533, LOC105851187, LOC101512606
Mixed, incl. Toll - interleukin 1 - resistance, and Negative regulation of seed germination: LOC101494733, LOC101490008, LOC101489698, LOC101490491, LOC101509525, LOC101493112, LOC101510946, LOC101492173, LOC101506171, LOC101498509, LOC101511681, LOC101511178, LOC105852581, LOC113784573, LOC105851138, LOC101510533, LOC105851187, LOC101512606
Mostly uncharacterized, incl. Senescence-associated carboxylesterase 101-like, and IQ calmodulin-binding motif: LOC101494733, LOC101490008, LOC101489698, LOC101490491, LOC101509525, LOC101506171, LOC113784573, LOC105851138, LOC101510533, LOC105851187, LOC101512606
Mixed, incl. Senescence-associated carboxylesterase 101-like, and ATPase family associated with various cellular activities (AAA): LOC101494733, LOC101489698, LOC101509525, LOC113784573, LOC105851138, LOC101510533
Mixed, incl. Negative regulation of seed germination, and Leucine-rich repeat 3: LOC101493112, LOC101492173, LOC101498509, LOC101511681, LOC101511178
Mixed, incl. Senescence-associated carboxylesterase 101-like, and Powdery mildew resistance protein, RPW8 domain: LOC101504816, LOC101502155, LOC101496819, LOC101491210, LOC113783926
Mixed, incl. Extensin domain, and Myb/SANT-like domain: LOC101494619, LOC101507267, LOC101496831, LOC101500085, LOC101512894, LOC113786112
Mostly uncharacterized, incl. Cilium, and Response to L-ascorbic acid: LOC101502907, LOC101514730, LOC101499436, LOC101515378, LOC101494328, LOC101515073, LOC101500629, LOC101500313, LOC101489928, LOC101506522, LOC101494386, LOC101495484, LOC101499340, LOC101508645, LOC101509558, LOC101500540, LOC101509116
Mixed, incl. Cilium, and Response to L-ascorbic acid: LOC101502907, LOC101514730, LOC101494328, LOC101515073, LOC101489928, LOC101494386, LOC101495484, LOC101499340, LOC101508645, LOC101509558
Mixed, incl. Response to L-ascorbic acid, and Myosin-binding protein: LOC101502907, LOC101494328, LOC101494386, LOC101499340, LOC101508645
WAT1-related protein, and Phytocyanin: LOC101499436, LOC101500629, LOC101500313, LOC101506522, LOC101500540
Mixed, incl. Primary miRNA binding, and Cactus-binding C-terminus of cactin protein: LOC101488395, LOC101514671, LOC101504617, LOC101512990, LOC101512818
Mixed, incl. 3-oxo-5-alpha-steroid 4-dehydrogenase/very-long-chain enoyl-CoA reductase, and Transmembrane protein At4g13530-like: LOC101501264, LOC101498397, LOC101496420, LOC101496093, LOC101502015, LOC101508606
Mostly uncharacterized, incl. Collagen formation, and Protein effector of transcription: LOC101509442, LOC101497320, LOC101511069, LOC101499742, LOC101499211, LOC101502403, LOC101491719, LOC101497350, LOC101506148, LOC101503354, LOC101505188, LOC101495088, LOC101492059, LOC101494764, LOC101495636, LOC101492968, LOC101499482, LOC101501371, LOC101494466, LOC101513050, LOC101490387, LOC101515666, LOC101505223, LOC101491575, LOC101503744, LOC101500007, LOC101490503, LOC101498293, LOC101508883, LOC101498635, LOC101509634, LOC101515780, LOC101507105, LOC101494824, LOC101510829, LOC101505908, LOC101511579, LOC101503555, LOC101492016, LOC101504100, LOC101503442, LOC101506467, LOC101494327, LOC101503358, LOC101514427, LOC101489907, LOC101504915, LOC101503396, LOC101510247, LOC101503726, LOC101507680, LOC101506518, LOC101504115, LOC101504651, LOC101502188, LOC101495416, LOC101496471
Mostly uncharacterized, incl. Collagen formation, and Protein effector of transcription: LOC101509442, LOC101497320, LOC101499742, LOC101499211, LOC101502403, LOC101497350, LOC101506148, LOC101505188, LOC101495088, LOC101495636, LOC101492968, LOC101499482, LOC101501371, LOC101494466, LOC101513050, LOC101490387, LOC101515666, LOC101505223, LOC101491575, LOC101503744, LOC101500007, LOC101490503, LOC101498293, LOC101508883, LOC101509634, LOC101515780, LOC101507105, LOC101494824, LOC101510829, LOC101511579, LOC101503555, LOC101492016, LOC101504100, LOC101503442, LOC101506467, LOC101494327, LOC101503358, LOC101514427, LOC101489907, LOC101504915, LOC101503396, LOC101510247, LOC101503726, LOC101507680, LOC101506518, LOC101504115, LOC101504651, LOC101502188, LOC101495416, LOC101496471
Mostly uncharacterized, incl. Collagen formation, and Protein effector of transcription: LOC101509442, LOC101499742, LOC101502403, LOC101497350, LOC101506148, LOC101505188, LOC101495088, LOC101492968, LOC101501371, LOC101494466, LOC101513050, LOC101490387, LOC101515666, LOC101491575, LOC101503744, LOC101500007, LOC101490503, LOC101498293, LOC101508883, LOC101509634, LOC101515780, LOC101494824, LOC101510829, LOC101511579, LOC101503555, LOC101492016, LOC101504100, LOC101503442, LOC101506467, LOC101494327, LOC101503358, LOC101514427, LOC101489907, LOC101504915, LOC101503396, LOC101510247, LOC101503726, LOC101507680, LOC101506518, LOC101504115, LOC101504651, LOC101502188, LOC101496471
Mixed, incl. Collagen formation, and Protein effector of transcription: LOC101499742, LOC101502403, LOC101497350, LOC101492968, LOC101501371, LOC101494466, LOC101515666, LOC101491575, LOC101503744, LOC101500007, LOC101490503, LOC101508883, LOC101509634, LOC101515780, LOC101494824, LOC101510829, LOC101503555, LOC101492016, LOC101504100, LOC101503442, LOC101506467, LOC101503358, LOC101489907, LOC101504915, LOC101503396, LOC101510247, LOC101503726, LOC101507680, LOC101506518, LOC101504115, LOC101504651, LOC101502188, LOC101496471
Mostly uncharacterized, incl. Protein effector of transcription, and GAT domain: LOC101499742, LOC101502403, LOC101497350, LOC101492968, LOC101501371, LOC101494466, LOC101491575, LOC101503744, LOC101500007, LOC101490503, LOC101508883, LOC101509634, LOC101515780, LOC101510829, LOC101503555, LOC101492016, LOC101504100, LOC101503442, LOC101506467, LOC101503358, LOC101489907, LOC101510247, LOC101507680, LOC101504651, LOC101496471
Mostly uncharacterized, incl. Protein effector of transcription, and Folic acid binding: LOC101499742, LOC101502403, LOC101492968, LOC101491575, LOC101503744, LOC101500007, LOC101490503, LOC101515780, LOC101510829, LOC101503555, LOC101492016, LOC101504100, LOC101503442, LOC101503358, LOC101489907, LOC101510247, LOC101507680, LOC101496471
Mixed, incl. Protein effector of transcription, and Folic acid binding: LOC101502403, LOC101492968, LOC101491575, LOC101503744, LOC101490503, LOC101515780, LOC101503442, LOC101503358, LOC101489907, LOC101510247, LOC101507680, LOC101496471
Mixed, incl. Protein effector of transcription, and Protein of unknown function DUF936, plant: LOC101491575, LOC101490503, LOC101503442, LOC101489907, LOC101510247
Collagen formation, and Dirigent protein: LOC101515666, LOC101504915, LOC101503396, LOC101506518, LOC101502188
Mixed, incl. Heavy metal-associated isoprenylated plant protein 47, and Heavy metal-associated isoprenylated plant protein 16/46: LOC101509442, LOC101505188, LOC101513050, LOC101494327, LOC101514427
Mixed, incl. Domain of unknown function (DUF4477), and Fucosylation: LOC101494826, LOC101510083, LOC101514393, LOC101495389, LOC101511105, LOC101512623, LOC101514561, LOC101493629, LOC101491409, LOC101503684, LOC101511410, LOC113785725
Mixed, incl. Domain of unknown function (DUF4477), and Protein of unknown function DUF639: LOC101494826, LOC101511105, LOC101493629, LOC101491409, LOC101511410, LOC113785725
Mixed, incl. RING finger and transmembrane domain-containing protein 1/2, and Methyltransferase domain: LOC101503568, LOC101508946, LOC101504133, LOC101494678, LOC101500601, LOC105851833
